Clusters of the STRING functional association network
Organism: Corchorus olitorius
Each line gives the genes, then the name.

COLO4_29998, COLO4_27450, COLO4_16221, COLO4_13061, COLO4_00123 -> Mixed, incl. Universal stress protein PHOS32/34, and Calmodulin binding protein, central domain
COLO4_31254, COLO4_24305, COLO4_23957, COLO4_17244, COLO4_10590 -> Cellulose biosynthesis, and COBRA, plant
COLO4_33662, COLO4_30271, COLO4_28520, COLO4_27792, COLO4_22422, COLO4_19279, COLO4_17764, COLO4_14022, COLO4_11955, COLO4_11070, COLO4_08581 -> Mixed, incl. ZF-HD protein dimerisation region, and ETO1-like
COLO4_33662, COLO4_30271, COLO4_27792, COLO4_22422, COLO4_08581 -> Mixed, incl. RING/Ubox like zinc-binding domain, and Glycosyltransferase BC10-like
COLO4_33457, COLO4_31390, COLO4_13322, COLO4_09021, COLO4_06885 -> Mixed, incl. Floral meristem determinacy, and Tetraspani, plant
COLO4_32830, COLO4_32829, COLO4_27334, COLO4_18002, COLO4_17801, COLO4_16568, COLO4_12555, COLO4_10159, COLO4_09243, COLO4_09195, COLO4_08491, COLO4_04003 -> Mixed, incl. Protein of unknown function DUF639, and Apical plasma membrane
COLO4_32830, COLO4_32829, COLO4_27334, COLO4_17801, COLO4_09243 -> Protein of unknown function DUF639, and Regulation of epidermal cell division
COLO4_36407, COLO4_31465, COLO4_30507, COLO4_26557, COLO4_25482, COLO4_25483, COLO4_22838, COLO4_20936, COLO4_18767, COLO4_15042, COLO4_14633, COLO4_14350, COLO4_13715, COLO4_12712, COLO4_09636, COLO4_06429 -> Mostly uncharacterized, incl. Protein of unknown function DUF604, and Response to nitrite
COLO4_36407, COLO4_31465, COLO4_15042, COLO4_14350, COLO4_09636 -> Mixed, incl. Mucilage extrusion from seed coat, and Glucan endo-1,3-beta-D-glucosidase activity
COLO4_25482, COLO4_25483, COLO4_20936, COLO4_18767, COLO4_14633, COLO4_13715, COLO4_06429 -> Mixed, incl. Protein of unknown function DUF604, and Tetratricopeptide repeat protein POLLENLESS 3/SULFUR DEFICIENCY-INDUCED 1
COLO4_20173, COLO4_17373, COLO4_17010, COLO4_09068, COLO4_06892 -> Mixed, incl. Megasporogenesis, and Seed maturation protein
COLO4_34841, COLO4_31547, COLO4_30671, COLO4_27982, COLO4_12450 -> Mixed, incl. Regulation of asymmetric cell division, and Protein of unknown function DUF707
COLO4_26696, COLO4_25785, COLO4_21763, COLO4_09945, COLO4_03549 -> Mixed, incl. Senescence regulator, and Tetraspani, plant
COLO4_34715, COLO4_25755, COLO4_22805, COLO4_17686, COLO4_15649 -> Mixed, incl. DNA repair RAD52-like protein, and SH3 domain
COLO4_38345, COLO4_35365, COLO4_33302, COLO4_33140, COLO4_17852, COLO4_14487 -> Mixed, incl. ETO1-like, and Protein of unknown function DUF1005
COLO4_35129, COLO4_30569, COLO4_20295, COLO4_19894, COLO4_15540, COLO4_11946 -> Mixed, incl. Quinoprotein amine dehydrogenase, beta chain-like, and Neprosin
COLO4_36128, COLO4_35000, COLO4_33017, COLO4_30489, COLO4_25578, COLO4_24052, COLO4_18105, COLO4_17334, COLO4_11364, COLO4_10744, COLO4_09350 -> Mostly uncharacterized, incl. CCAAT/enhancer-binding protein C/EBP, and ABI family
COLO4_35000, COLO4_33017, COLO4_11364, COLO4_10744, COLO4_09350 -> Mixed, incl. ABI family, and Proximal/distal pattern formation
COLO4_33165, COLO4_30433, COLO4_26057, COLO4_07538, COLO4_07521, COLO4_07231 -> Mixed, incl. PRONE domain, and Oxidoreductase activity, acting on the CH-CH group of donors, iron-sulfur protein as acceptor
COLO4_33113, COLO4_30756, COLO4_27336, COLO4_25487, COLO4_18845, COLO4_17664, COLO4_17447, COLO4_13981, COLO4_13629, COLO4_06229, COLO4_04971 -> Mixed, incl. Carbohydrate-binding X8 domain-containing protein, plant, and GRAM domain
COLO4_27336, COLO4_25487, COLO4_17664, COLO4_06229, COLO4_04971 -> Mixed, incl. Betalain biosynthesis, and Carbohydrate-binding X8 domain-containing protein, plant
COLO4_33928, COLO4_33929, COLO4_30946, COLO4_29883, COLO4_29450, COLO4_20698, COLO4_19887, COLO4_18182, COLO4_16515, COLO4_07887, COLO4_07222 -> Mixed, incl. Regulatory protein NPR, and Regulatory protein NPR5/6
COLO4_33928, COLO4_33929, COLO4_29450, COLO4_07887, COLO4_07222 -> Regulatory protein NPR5/6, and Seed dormancy control
COLO4_36645, COLO4_30559, COLO4_28615, COLO4_27024, COLO4_23812, COLO4_16729, COLO4_08175 -> Mixed, incl. Profilin, and Protein of unknown function DUF639
COLO4_38179, COLO4_36550, COLO4_35985, COLO4_35124, COLO4_34719, COLO4_34439, COLO4_33980, COLO4_33676, COLO4_33149, COLO4_30528, COLO4_29682, COLO4_29681, COLO4_28451, COLO4_28414, COLO4_27771, COLO4_25923, COLO4_25875, COLO4_25816, COLO4_25012, COLO4_24299, COLO4_23534, COLO4_22429, COLO4_22316, COLO4_22318, COLO4_21149, COLO4_21005, COLO4_20464, COLO4_18617, COLO4_18501, COLO4_18463, COLO4_18071, COLO4_17921, COLO4_17653, COLO4_17311, COLO4_16620, COLO4_15947, COLO4_15873, COLO4_15552, COLO4_15036, COLO4_14963, COLO4_14811, COLO4_14850, COLO4_14321, COLO4_14104, COLO4_13969, COLO4_12688, COLO4_12428, COLO4_11683, COLO4_10861, COLO4_10521, COLO4_09752, COLO4_08762, COLO4_07785, COLO4_06365, COLO4_05897, COLO4_05725, COLO4_05591, COLO4_05242, COLO4_02875, COLO4_02760 -> Mixed, incl. Regulation of actin dynamics for phagocytic cup formation, and Actin family
COLO4_35001, COLO4_32312, COLO4_30929, COLO4_19288, COLO4_10553 -> Mixed, incl. Zinc finger protein 3-like, and At5g01610-like superfamily
COLO4_36550, COLO4_35985, COLO4_35124, COLO4_34719, COLO4_34439, COLO4_33980, COLO4_33149, COLO4_30528, COLO4_28451, COLO4_27771, COLO4_25923, COLO4_25875, COLO4_24299, COLO4_23534, COLO4_22429, COLO4_22316, COLO4_22318, COLO4_21149, COLO4_21005, COLO4_20464, COLO4_18617, COLO4_18501, COLO4_18463, COLO4_18071, COLO4_17921, COLO4_17311, COLO4_15873, COLO4_15036, COLO4_14963, COLO4_14811, COLO4_14850, COLO4_14321, COLO4_12688, COLO4_10861, COLO4_10521, COLO4_09752, COLO4_08762, COLO4_07785, COLO4_05897, COLO4_05591, COLO4_05242, COLO4_02875 -> Actin-binding, and Actin
COLO4_38375, COLO4_36217, COLO4_35463, COLO4_31116, COLO4_29372, COLO4_27000, COLO4_26392, COLO4_23269, COLO4_23138, COLO4_19707, COLO4_17899, COLO4_17050, COLO4_07997 -> Mixed, incl. Homeodomain, ZF-HD class, and Uncharacterised protein family UPF0114
COLO4_38375, COLO4_35463, COLO4_27000, COLO4_23138, COLO4_19707 -> Mixed, incl. Ion transport protein, and Leak channel activity
COLO4_36550, COLO4_35985, COLO4_35124, COLO4_34719, COLO4_34439, COLO4_33980, COLO4_33149, COLO4_30528, COLO4_28451, COLO4_25923, COLO4_25875, COLO4_24299, COLO4_23534, COLO4_22429, COLO4_22316, COLO4_22318, COLO4_21005, COLO4_20464, COLO4_18617, COLO4_18501, COLO4_18463, COLO4_15873, COLO4_15036, COLO4_14963, COLO4_14811, COLO4_14850, COLO4_14321, COLO4_12688, COLO4_10861, COLO4_10521, COLO4_09752, COLO4_08762, COLO4_07785, COLO4_05242, COLO4_02875 -> Mixed, incl. Actin filament depolymerization, and Actin family
COLO4_34637, COLO4_26247, COLO4_23232, COLO4_20598, COLO4_15347 -> G-box binding factor 1-like, bZIP domain, plant
COLO4_36550, COLO4_35985, COLO4_35124, COLO4_34719, COLO4_34439, COLO4_33980, COLO4_33149, COLO4_30528, COLO4_28451, COLO4_25923, COLO4_24299, COLO4_23534, COLO4_22429, COLO4_22316, COLO4_22318, COLO4_21005, COLO4_20464, COLO4_18617, COLO4_18501, COLO4_18463, COLO4_15873, COLO4_15036, COLO4_14963, COLO4_14811, COLO4_14321, COLO4_10861, COLO4_10521, COLO4_09752, COLO4_07785, COLO4_05242 -> Actin-binding, and Actin
COLO4_30326, COLO4_28643, COLO4_14692, COLO4_11025, COLO4_06582 -> Mixed, incl. Protein HEAT INTOLERANT 4, and Protein EMSY-LIKE, plant
COLO4_36550, COLO4_34719, COLO4_34439, COLO4_33980, COLO4_33149, COLO4_30528, COLO4_28451, COLO4_25923, COLO4_24299, COLO4_23534, COLO4_22429, COLO4_22316, COLO4_22318, COLO4_21005, COLO4_20464, COLO4_18501, COLO4_18463, COLO4_15873, COLO4_14811, COLO4_14321, COLO4_10861, COLO4_10521, COLO4_07785, COLO4_05242 -> Mixed, incl. Actin filament depolymerization, and Negative regulation of actin filament polymerization
COLO4_35110, COLO4_27376, COLO4_26995, COLO4_18854, COLO4_18362, COLO4_15861, COLO4_12416, COLO4_12415, COLO4_09934, COLO4_09900, COLO4_05901, COLO4_05510 -> Mixed, incl. Ethylene insensitive 3, and NRAMP family
COLO4_35110, COLO4_26995, COLO4_18854, COLO4_18362, COLO4_09934, COLO4_09900 -> Ethylene insensitive 3, and Leucine-rich repeat - CC (cysteine-containing) subfamily
COLO4_34439, COLO4_33980, COLO4_33149, COLO4_28451, COLO4_24299, COLO4_23534, COLO4_22316, COLO4_22318, COLO4_21005, COLO4_20464, COLO4_18501, COLO4_15873, COLO4_14811, COLO4_10521, COLO4_07785, COLO4_05242 -> Regulation of actin filament depolymerization, and Actin family
COLO4_26289, COLO4_21008, COLO4_11345, COLO4_10847, COLO4_05014 -> Anaerobic respiration, and Lipid droplet
COLO4_28433, COLO4_25142, COLO4_18891, COLO4_15522, COLO4_08317, COLO4_05475 -> Mixed, incl. Cupin, and Procambium histogenesis
COLO4_34439, COLO4_28451, COLO4_23534, COLO4_22318, COLO4_20464, COLO4_18501, COLO4_14811, COLO4_10521, COLO4_07785, COLO4_05242 -> Regulation of actin filament depolymerization, and Actin family
